# Solute transport > carrier-mediated transport > maltose transporter (MEX)

Organism: Triticum aestivum
Source: MapMan bin assignment (PLAZA 5.0)

Genes assigned to this bin (3):
- LOC123190276 (maltose excess protein 1-like, chloroplastic)
- LOC123054404 (maltose excess protein 1-like, chloroplastic)
- LOC123046547 (maltose excess protein 1-like, chloroplastic)

Identifier: 24.2.14
Parent bin: Solute transport > carrier-mediated transport
